Glycogen biosynthesis in Clostridium tyrobutyricum DIVETGP

Class: Glycan biosynthesis. Proteins placed by automatic annotation (unreviewed entries).

Member: glucose-1-phosphate adenylyltransferase (EC 2.7.7.27). Genes: glgC (CTDIVETGP_2054, W6N920)
  alpha-D-glucose 1-phosphate + ATP + H(+) = ADP-alpha-D-glucose + diphosphate [RHEA:12120]
Member: starch synthase (EC 2.4.1.21). Genes: glgA (CTDIVETGP_2051, W6N6G4)
  [(1->4)-alpha-D-glucosyl](n) + ADP-alpha-D-glucose = [(1->4)-alpha-D-glucosyl](n+1) + ADP + H(+) [RHEA:18189]
Other members. Genes: glgB (CTDIVETGP_2050, W6N6X5)
